Predicted complex ARC-RIN2
Organism: Homo sapiens
Complex Portal accession: CPX-16381

Components:
1. ARC (Activity-regulated cytoskeleton-associated protein, UniProt Q7LC44)
2. RIN2 (Ras and Rab interactor 2, UniProt Q8WYP3)

hu.MAP: huMAP3_02855.1
Evidence: machine learning method evidence used in automatic assertion (ECO:0008004)